A KEGG organism pathway
Organism: Mesorhizobium huakuii (Prokaryotes > Bacteria > Alphaproteobacteria > Mesorhizobium)
Genes are placed on KEGG's reference pathway by orthology. The organism may not use every step.

[Genes]
* MCHK_2751: TolC family outer membrane protein [K12340]
* MCHK_09905: HlyD family type I secretion periplasmic adaptor subunit [K11003]
* MCHK_2295: ATP-binding cassette domain-containing protein [K11004]
* MCHK_13235: EscJ/YscJ/HrcJ family type III secretion inner membrane ring protein [K03222]
* MCHK_13265: EscR/YscR/HrcR family type III secretion system export apparatus protein [K03226]
* MCHK_13270: EscS/YscS/HrcS family type III secretion system export apparatus protein [K03227]
* MCHK_13275: EscT/YscT/HrcT family type III secretion system export apparatus protein [K03228]
* MCHK_13280: EscU/YscU/HrcU family type III secretion system export apparatus switch protein [K03229]
* MCHK_13025: EscV/YscV/HrcV family type III secretion system export apparatus protein [K03230]
* MCHK_13250: EscN/YscN/HrcN family type III secretion system ATPase [K03224; EC 7.4.2.8]
* MCHK_13260: YscQ/HrcQ family type III secretion apparatus protein [K03225]
* MCHK_13245: HrpE/YscL family type III secretion apparatus protein [K03223]
* MCHK_2718: protein translocase subunit SecDF [K12257]
* secE (MCHK_2067): preprotein translocase subunit SecE [K03073]
* secG (MCHK_2314): preprotein translocase subunit SecG [K03075]
* secY (MCHK_2103): preprotein translocase subunit SecY [K03076]
* yajC (MCHK_2719): preprotein translocase subunit YajC [K03210]
* yidC (MCHK_5891): membrane protein insertase YidC [K03217]
* secA (MCHK_4873): preprotein translocase subunit SecA [K03070; EC 7.4.2.8]
* ftsY (MCHK_08720): signal recognition particle-docking protein FtsY [K03110]
* secB (MCHK_5700): protein-export chaperone SecB [K03071]
* MCHK_12550: signal recognition particle protein [K03106; EC 3.6.5.4]
* MCHK_5572: signal recognition particle protein [K03106; EC 3.6.5.4]
* MCHK_2729: twin-arginine translocase TatA/TatE family subunit [K03116]
* tatB (MCHK_2728): twin-arginine translocase subunit TatB [K03117]
* tatC (MCHK_2727): twin-arginine translocase subunit TatC [K03118]
* MCHK_7043: hypothetical protein [K03197]
* MCHK_7041: type IV secretion system protein VirB3 [K03198]
* MCHK_7035: conjugal transfer protein [K03204]
* MCHK_7037: hypothetical protein [K03201]
* MCHK_7036: type VI secretion protein [K03203]
* MCHK_7034: conjugal transfer protein [K03195]
* MCHK_7042: VirB4 family type IV secretion/conjugal transfer ATPase [K03199; EC 7.4.2.8]
* virB11 (MCHK_7033): P-type DNA transfer ATPase VirB11 [K03196; EC 7.4.2.8]
* MCHK_7032: TraM recognition domain-containing protein [K03205; EC 7.4.2.8]
* tssI (MCHK_12915): type VI secretion system tip protein VgrG [K11904]
* tssI (MCHK_3870): type VI secretion system tip protein VgrG [K11904]
* MCHK_12895: Hcp1 family type VI secretion system effector [K11903]
* hcp (MCHK_3854): type VI secretion system tube protein Hcp [K11903]
* tssJ (MCHK_3859): type VI secretion system lipoprotein TssJ [K11906]
* tssM (MCHK_12650): type VI secretion system membrane subunit TssM [K11891]
* tssM (MCHK_3862): type VI secretion system membrane subunit TssM [K11891]
* tssM (MCHK_3873): type VI secretion system membrane subunit TssM [K11891]
* MCHK_12645: OmpA family protein [K11892]
* tssL (MCHK_3861): type VI secretion system protein TssL [K11892]
* tssL (MCHK_3872): type VI secretion system protein TssL [K11892]
* tssH (MCHK_3850): type VI secretion system ATPase TssH [K11907]
* tagH (MCHK_12640): type VI secretion system-associated FHA domain protein TagH [K11913]
* tagH (MCHK_3858): type VI secretion system-associated FHA domain protein TagH [K11913]

Name of this pathway: Bacterial secretion system - Mesorhizobium huakuii
KEGG pathway mhua03070
Class: Environmental Information Processing > Membrane transport
